A KEGG organism pathway
Organism: Candidatus Portiera aleyrodidarum BT-B-HRs (Prokaryotes > Bacteria > other Gammaproteobacteria > Portiera)
The steps and any description are KEGG's general ones. This genome's genes are matched to them by orthology.

Reaction sequence 1 (genes listed for only part of it)
1. 5-Phospho-alpha-D-ribose 1-diphosphate <=> 1-(5-Phospho-D-ribosyl)-ATP. 1-(5-Phospho-D-ribosyl)-ATP + Diphosphate <=> ATP + 5-Phospho-alpha-D-ribose 1-diphosphate (R01071, EC 2.4.2.17). Catalysed by ATP phosphoribosyltransferase: hisG (B186_267); ATP phosphoribosyltransferase regulatory subunit: hisZ (B186_050).
2. 1-(5-Phospho-D-ribosyl)-ATP => Phosphoribosyl-AMP. 1-(5-Phospho-D-ribosyl)-ATP + H2O <=> Phosphoribosyl-AMP + Diphosphate (R04035, EC 3.6.1.31). Catalysed by phosphoribosyl-ATP pyrophosphohydrolase: hisE (B186_174).
3. Phosphoribosyl-AMP => 5-(5-Phospho-D-ribosylaminoformimino)-1-(5-phosphoribosyl)-imidazole-4-carboxamide. Phosphoribosyl-AMP + H2O <=> 5-(5-Phospho-D-ribosylaminoformimino)-1-(5-phosphoribosyl)-imidazole-4-carboxamide (R04037, EC 3.5.4.19). Catalysed by phosphoribosyl-AMP cyclohydrolase: hisI (B186_146).
4. 5-(5-Phospho-D-ribosylaminoformimino)-1-(5-phosphoribosyl)-imidazole-4-carboxamide <=> N-(5'-Phospho-D-1'-ribulosylformimino)-5-amino-1-(5''-phospho-D-ribosyl)-4-imidazolecarboxamide (R04640, EC 5.3.1.16). Catalysed by phosphoribosylformimino-5-aminoimidazole carboxamide ribotide isomerase: hisA (B186_278).
5. N-(5'-Phospho-D-1'-ribulosylformimino)-5-amino-1-(5''-phospho-D-ribosyl)-4-imidazolecarboxamide => D-erythro-1-(Imidazol-4-yl)glycerol 3-phosphate. N-(5'-Phospho-D-1'-ribulosylformimino)-5-amino-1-(5''-phospho-D-ribosyl)-4-imidazolecarboxamide + L-Glutamine <=> D-erythro-1-(Imidazol-4-yl)glycerol 3-phosphate + 1-(5'-Phosphoribosyl)-5-amino-4-imidazolecarboxamide + L-Glutamate (R04558, EC 4.3.2.10). Catalysed by imidazole glycerol-phosphate synthase subunit HisF: hisF (B186_277); imidazole glycerol-phosphate synthase subunit HisH: hisH (B186_280).
6. D-erythro-1-(Imidazol-4-yl)glycerol 3-phosphate => 3-(Imidazol-4-yl)-2-oxopropyl phosphate. D-erythro-1-(Imidazol-4-yl)glycerol 3-phosphate <=> 3-(Imidazol-4-yl)-2-oxopropyl phosphate + H2O (R03457, EC 4.2.1.19). Catalysed by imidazoleglycerol-phosphate dehydratase: hisB (B186_281).
7. 3-(Imidazol-4-yl)-2-oxopropyl phosphate <=> L-Histidinol phosphate. L-Histidinol phosphate + 2-Oxoglutarate <=> 3-(Imidazol-4-yl)-2-oxopropyl phosphate + L-Glutamate (R03243, EC 2.6.1.9). Catalysed by histidinol-phosphate aminotransferase: hisC (B186_276).
8. L-Histidinol phosphate => L-Histidinol. Reaction R03013. No gene is listed for this step.
9. L-Histidinol => L-Histidinal. Reaction R03012. No gene is listed for this step.
10. L-Histidinal => L-Histidine. Reaction R01163. No gene is listed for this step.

This pathway is Histidine metabolism - Candidatus Portiera aleyrodidarum BT-B-HRs.
KEGG pathway ple00340
Class: Metabolism > Amino acid metabolism
